AMP biosynthesis via de novo pathway in Loktanella salsilacus

Class: Purine metabolism. Proteins placed by automatic annotation (unreviewed entries).

Sub-pathway: AMP from IMP
Step 1 of 2: adenylosuccinate synthase (EC 6.3.4.4). Genes: purA (SAMN04488004_107156, A0A1I4EVP8)
  IMP + L-aspartate + GTP = N(6)-(1,2-dicarboxyethyl)-AMP + GDP + phosphate + 2 H(+) [RHEA:15753]
Step 2 of 2: adenylosuccinate lyase (EC 4.3.2.2). Genes: SAMN04488004_106101 (A0A1I4EA51)
  N(6)-(1,2-dicarboxyethyl)-AMP = fumarate + AMP [RHEA:16853]
  (2S)-2-[5-amino-1-(5-phospho-beta-D-ribosyl)imidazole-4-carboxamido]succinate = 5-amino-1-(5-phospho-beta-D-ribosyl)imidazole-4-carboxamide + fumarate [RHEA:23920]
